Organism: Corynebacterium poyangense. Proteins placed by automatic annotation (unreviewed entries).

Sub-pathway: UDP-alpha-D-glucuronate from UDP-alpha-D-glucose
Step 1 of 1: UDP-glucose 6-dehydrogenase (EC 1.1.1.22). Genes: GP475_11280 (A0A7H0SRH4)
  UDP-alpha-D-glucose + 2 NAD(+) + H2O = UDP-alpha-D-glucuronate + 2 NADH + 3 H(+) [RHEA:23596]

Pathway: UDP-alpha-D-glucuronate biosynthesis (nucleotide-sugar biosynthesis) in Corynebacterium poyangense.
